Pyruvate metabolism in Micromonospora siamensis DSM 45097
Subsystem of EMBL GEMs Micromonospora siamensis DSM 45097, a genome-scale metabolic model of Micromonospora siamensis DSM 45097. It holds 12 reactions and 10 genes.
The model file names no subsystems; reactions are grouped by the subsystem or pathway that their identifiers have in BiGG, VMH, KEGG or MetaCyc, so a group may be only a fragment of its pathway.

1. Acetate kinase (ACKr), EC 2.7.2.15
   Acetate + ATP ⇌ Acetyl phosphate + ADP  (cytosol)
   Genes: WP_088973005.1

2. Phosphotransacetylase (PTAr), EC 2.3.1.8
   Acetyl-CoA + Phosphate ⇌ Acetyl phosphate + CoA  (cytosol)
   Genes: WP_088973004.1

3. Acetyl-CoA synthetase (ACS), EC 6.2.1.1
   Acetate + ATP + CoA → Acetyl-CoA + AMP + Diphosphate  (cytosol)
   Genes: WP_088969396.1 or WP_088969909.1

4. Acetaldehyde dehydrogenase (acetylating) (ACALD), EC 1.2.1.10
   Acetaldehyde + CoA + NAD+ ⇌ Acetyl-CoA + H+ + NADH  (cytosol)
   Genes: WP_088972797.1

5. Aldose reductase (acetol) (ALR3)
   Acetol + H+ + NADPH → (S)-Propane-1,2-diol + NADP+  (cytosol)

6. Lactate racemase (LacR), EC 5.1.2.1
   L-Lactate ⇌ D-Lactate  (cytosol)

7. D-Lactaldehyde NAD+ oxidoreductase (glutathione-formylating) (LALDO)
   Reduced glutathione + D-Lactaldehyde + NAD+ ⇌ H+ + (R)-S-Lactoylglutathione + NADH  (cytosol)
   Genes: WP_088972579.1

8. Pyruvate formate lyase (PFL), EC 2.3.1.54
   CoA + Pyruvate → Acetyl-CoA + Formate  (cytosol)
   Genes: WP_088971014.1 or (WP_088971013.1 and WP_088971014.1)

9. Pyruvate synthase (POR5)
   CoA + 2 Flavodoxin semi oxidized + Pyruvate → Acetyl-CoA + CO2 + 2 Flavodoxin reduced + H+  (cytosol)

10. Pyruvate decarboxylase (PYRDC), EC 4.1.1.1
   H+ + Pyruvate → Acetaldehyde + CO2  (cytosol)
   Genes: WP_088973667.1

11. Alcohol dehydrogenase  reverse rxn  acetaldehyde   ethanol (ALCD2ir), EC 1.1.1.71
   Acetaldehyde + H+ + NADH → Ethanol + NAD+  (cytosol)
   Genes: WP_088970702.1

12. Alcohol dehydrogenase (ethanol) (ALCD2x), EC 1.1.1.71
   Ethanol + NAD+ ⇌ Acetaldehyde + H+ + NADH  (cytosol)
   Genes: WP_088970702.1

Genes: WP_088972797.1, WP_088973005.1, WP_088969396.1, WP_088969909.1, WP_088970702.1, WP_088972579.1, WP_088971014.1, WP_088971013.1, WP_088973004.1, WP_088973667.1